# DCC
Organism: Equus caballus

Ligands in cell-cell communication lists:
APP: listed by ConnectomeDB2025; inferred from the human pair; PMID 22782894
CBLN4: listed by ConnectomeDB2025; inferred from the human pair; PMID 24400119
DRAXIN: listed by ConnectomeDB2025; inferred from the human pair; PMID 29503192
NTN1: listed by ConnectomeDB2025; inferred from the human pair; PMID 12810718, 22782894, 29503192, 8861902
NTN3: listed by ConnectomeDB2025; inferred from the human pair; PMID 10366627
NTN4: listed by ConnectomeDB2025; inferred from the human pair; PMID 17174565